EMBL GEMs Paeniglutamicibacter antarcticus W2: genome-scale metabolic model of Paeniglutamicibacter antarcticus W2
Built automatically with CarveMe from the RefSeq genome (Machado et al. 2018, PMID 30192979).

The model has 1503 reactions, 1074 metabolites and 837 genes. Metabolites by compartment: cytosol 757, periplasm 167, extracellular space 150.
The model file names no subsystems; reactions are grouped by the subsystem or pathway that their identifiers have in BiGG, VMH, KEGG or MetaCyc, so a group may be only a fragment of its pathway.

Subsystems (reactions, genes):
- Exchange and demand reactions: 150, 0
- Transport, Inner Membrane: 130, 81
- Cofactor and Prosthetic Group Biosynthesis: 109, 105
- Cell Envelope Biosynthesis: 94, 39
- Glycerophospholipid metabolism: 90, 14
- Transport: 90, 81
- Nucleotide Salvage Pathway: 85, 63
- Alternate Carbon Metabolism: 84, 74
- Membrane Lipid Metabolism: 51, 25
- Transport, Outer Membrane Porin: 47, 1
- Transport, extracellular: 46, 43
- Arginine and proline metabolism: 30, 33
- Inorganic Ion Transport and Metabolism: 24, 12
- Purine and Pyrimidine Biosynthesis: 21, 22
- Glycolysis / Gluconeogenesis: 21, 32
- Methionine Metabolism: 20, 18
- Tyrosine, Tryptophan, and Phenylalanine Metabolism: 19, 25
- Valine, leucine, and isoleucine metabolism: 18, 17
- Histidine metabolism: 16, 17
- Reactions with no subsystem: 16, 11
- Citric Acid Cycle: 15, 20
- Threonine and Lysine Metabolism: 13, 21
- Aromatic Compounds Degradation, B Ketoadipate pathway: 12, 16
- Murein Recycling: 12, 11
- Cysteine Metabolism: 12, 13
- Murein Biosynthesis: 12, 2
- Oxidative Phosphorylation: 11, 24
- Glycine and Serine Metabolism: 11, 14
- Pentose phosphate pathway: 11, 9
- Folate Metabolism: 10, 11
- Transport, Outer Membrane: 9, 1
- Pyruvate metabolism: 8, 7
- 4 hydroxyphenylacetate catabolism: 7, 11
- Alanine and Aspartate Metabolism: 7, 9
- Carbohydrates and related molecules: 7, 2
- Phosphate and sulfur: 7, 1
- Anaplerotic Reactions: 7, 6
- PHAs Metabolism: 6, 1
- Lysine metabolism: 6, 6
- Lipids: 5, 4
- Amino acids and related molecules: 5, 3
- Redox Metabolism: 5, 6
- Polyprenyl Metabolism: 5, 3
- Glutamate metabolism: 5, 7
- Amino Acid Metabolism: 4, 6
- Sulfur metabolism: 4, 3
- Methylglyoxal Metabolism: 4, 6
- Aromatic Compound degradation: 4, 1
- Central Metabolism: 4, 6
- Glycine, serine, alanine, and threonine metabolism: 4, 3
- Nitrogen metabolism: 4, 3
- Tyrosine metabolism: 3, 5
- Fatty Acid Degradation: 3, 6
- Riboflavin metabolism: 3, 3
- Vitamins and Cofactor Biosynthesis: 3, 3
- Butanoate metabolism: 3, 2
- Nucleotide Metabolism: 3, 3
- TCA cycle: 3, 5
- Glycerolipid metabolism: 3, 5
- Glycine, serine and threonine metabolism: 3, 3
- Membrane bioenergetics: 3, 1
- Fatty acid activation: 3, 7
- Fructose and mannose metabolism: 3, 1
- Putative Transporters: 3, 1
- Galactose metabolism: 3, 1
- Glyoxylate and dicarboxylate metabolism: 3, 4
- Fatty acid synthesis: 3, 2
- Aromatic Acid Breakdown: 2, 5
- Propanoate metabolism: 2, 3
- ATP-driven transport: 2, 4
- Aromatic Compounds Degradation, Toluene Pathway: 2, 2
- Pyrimidine metabolism: 2, 2
- Channel-type facilitator: 2, 5
- Starch and sucrose metabolism: 2, 2
- Biomass and maintenance functions: 2, 3
- Gluconeogenesis: 2, 3
- Phenylalanine metabolism: 2, 1
- Respiration: 2, 2
- Benzoate degradation: 1, 1
- Urea cycle and metabolism of amino groups: 1, 1
- Aminosugars metabolism: 1, 1
- IMP Biosynthesis: 1, 3
- Ubiquinone Biosynthesis: 1, 1
- Alternate Carbon and Nitrogen source, Amines and Polyamines Metabolism: 1, 1
- Other Amino Acid Metabolism: 1, 1
- UTP/CTP de novo Synthesis: 1, 1
- Valine, leucine and isoleucine degradation: 1, 0
- Fatty Acid Metabolism: 1, 1
- Methane metabolism: 1, 2
- One carbon pool by folate: 1, 1
- Glyoxylate Metabolism: 1, 1
- Calvin cycle/Pentose phosphate pathway: 1, 0
- Glutathione metabolism: 1, 1
- Fatty acid elongation: 1, 2
- Laminarine Metabolism: 1, 1
- Photosynthesis: 1, 1
- Inositol phosphate metabolism: 1, 2
- 1 2 Propanediol Catabolism: 1, 1
- Inositol Metabolism: 1, 2
- Energy Metabolism: 1, 1
- Nicotinate and nicotinamide metabolism: 1, 1
- Purine metabolism: 1, 1
- Other: 1, 0
- NAD Metabolism: 1, 1
- Folate biosynthesis: 1, 1
- CoA Biosynthesis: 1, 1
- Secondary transporters: 1, 0
- Cofactor Metabolism: 1, 1
- Oxidoreduction of electron transfer metabolites: 1, 1
- Cofactor and Prosthetic Group Metabolism: 1, 5
- Nucleotide interconversion: 1, 0
- Thiamine metabolism: 1, 0
- Tryptophan metabolism: 1, 2
- Aminosugar metabolism: 1, 1

Biomass reaction Biomass reaction: 0.000215957 10-Formyltetrahydrofolate + 0.497466 L-Alanine + 0.000215957 S-Adenosyl-L-methionine + 0.286451 L-Arginine + 0.233442 L-Asparagine + 0.233442 L-Aspartate + 52.4155 ATP + 0.00504062 Calcium + 0.00504062 Chloride + 0.000557809 Coenzyme A + 9.68419e-05 Co2+ + 0.129292 CTP + 0.000686609 Cu2+ + 0.0886878 L-Cysteine + 0.0253397 DATP + 0.0261638 DCTP + 0.0261638 DGTP + 0.0253397 DTTP + 0.000215957 Flavin adenine dinucleotide oxidized + 0.00650293 Fe2+ + 0.00756142 Fe3+ + 0.254849 L-Glutamine + 0.254849 L-Glutamate + 0.59329 Glycine + 0.208303 GTP + 47.0666 H2O + 0.0917461 L-Histidine + 0.281354 L-Isoleucine + 0.189029 Potassium + 0.436303 L-Leucine + 0.332324 L-Lysine + 0.148832 L-Methionine + 0.00840103 Magnesium + 0.000215957 5,10-Methylenetetrahydrofolate + 0.000669178 Mn2+ + 9.68419e-05 Menaquinol 8 + 0.00177318 Nicotinamide adenine dinucleotide + 0.000432883 Nicotinamide adenine dinucleotide phosphate + 0.179414 L-Phenylalanine + 0.214074 L-Proline + 0.000215957 Pyridoxal 5'-phosphate + 0.000215957 Riboflavin + 0.208977 L-Serine + 0.004201 Sulfate + 0.000215957 5,6,7,8-Tetrahydrofolate + 0.000215957 Thiamine diphosphate + 0.245675 L-Threonine + 0.0550478 L-Tryptophan + 0.133541 L-Tyrosine + 0.0968419 Undecaprenyl-diphospho-N-acetylmuramoyl-(N-acetylglucosamine)-L-ala-D-glu-meso-2,6-diaminopimeloyl-D-ala-D-ala + 0.139553 UTP + 0.409798 L-Valine + 0.000330231 Zinc => 52.2462 ADP + 52.2462 H+ + 52.242 Phosphate + 0.749462 Diphosphate